LPS lipid A biosynthesis in Halobacillus aidingensis

Class: Bacterial outer membrane biogenesis. Proteins placed by automatic annotation (unreviewed entries).

Member: UDP-N-acetylglucosamine diphosphorylase (EC 2.7.7.23); glucosamine-1-phosphate N-acetyltransferase (EC 2.3.1.157). Genes: glmU (SAMN05421677_12731, A0A1H0UN81)
  N-acetyl-alpha-D-glucosamine 1-phosphate + UTP + H(+) = UDP-N-acetyl-alpha-D-glucosamine + diphosphate [RHEA:13509]
  alpha-D-glucosamine 1-phosphate + acetyl-CoA = N-acetyl-alpha-D-glucosamine 1-phosphate + CoA + H(+) [RHEA:13725]
